AGORA2 Staphylococcus cohnii hu 01: Reactions with no subsystem
Organism: Staphylococcus cohnii hu 01
25 reactions and 62 genes.

1. ATP synthase (four protons for one ATP), EC 3.6.3.14
   ADP [cytosol] + 4 proton [extracellular space] + hydrogenphosphate [cytosol] -> ATP [cytosol] + Water [cytosol] + 3 proton [cytosol]
   Genes: g.213837.CDS.4894 and g.213837.CDS.4422 and g.213837.CDS.4197 and g.213837.CDS.4749 and (g.213837.CDS.1429 or g.213837.CDS.2180 or g.213837.CDS.185 or g.213837.CDS.4213) and g.213837.CDS.4797 and g.213837.CDS.4336 and g.213837.CDS.4012 and g.213837.CDS.4597

2. cytochrome oxidase bd (ubiquinol-8: 2 protons), EC 1.10.3.14
   2 proton [cytosol] + 0.5 O2 [cytosol] + Ubiquinol-8 [cytosol] -> Water [cytosol] + 2 proton [extracellular space] + Ubiquinone-8 [cytosol]
   Genes: ((g.213837.CDS.244 or g.213837.CDS.5159 or g.213837.CDS.1221 or g.213837.CDS.1165) and (g.213837.CDS.1886 or g.213837.CDS.115 or g.213837.CDS.1762)) or (g.213837.CDS.5487 and unknown genes and (g.213837.CDS.610 or g.213837.CDS.1057) and g.213837.CDS.1806 and unknown genes

3. menaquinol oxidase (7:2 protons), EC 1.10.3.12
   4 proton [cytosol] + Menaquinol 7 [cytosol] + 0.5 O2 [cytosol] -> Water [cytosol] + 4 proton [extracellular space] + Menaquinone 7 [cytosol]
   Genes: g.213837.CDS.2881 and g.213837.CDS.2446 and g.213837.CDS.2103 and g.213837.CDS.2202

4. Cytochrome-c reductase (menaquinol 7: 3 protons), EC 1.10.2.2
   2 Ferricytochrome c [cytosol] + proton [cytosol] + Menaquinol 7 [cytosol] <-> 2 Ferrocytochrome C [cytosol] + 3 proton [extracellular space] + Menaquinone 7 [cytosol]
   Genes: g.213837.CDS.3766 and g.213837.CDS.3078 and g.213837.CDS.3388

5. cytochrome-c oxidase (2 protons), EC 1.9.3.1
   2 Ferrocytochrome C + 2 proton + 0.5 O2 -> 2 Ferricytochrome c + Water  (cytosol)
   Genes: g.213837.CDS.4948 or g.213837.CDS.4006 or g.213837.CDS.4816 or g.213837.CDS.4208

6. cytochrome-c oxidase (H+/e- = 2), EC 1.9.3.1
   2 Ferrocytochrome C [cytosol] + 6 proton [cytosol] + 0.5 O2 [cytosol] -> 2 Ferricytochrome c [cytosol] + Water [cytosol] + 4 proton [extracellular space]
   Genes: g.213837.CDS.4948 and g.213837.CDS.4208 and g.213837.CDS.4006 and g.213837.CDS.4816

7. FMNH2-dependent monooxygenase, EC 1.14.14.5
   Reduced FMN + Isethionic acid + O2 -> FMN + glycolaldehyde + Water + proton + Sulfite  (cytosol)
   Genes: g.213837.CDS.261 or g.213837.CDS.382

8. FMNH2-dependent monooxygenase (methanesulfonate), EC 1.14.14.34, 1.14.14.5, 1.14.14.
   Reduced FMN + methanesulfonate + O2 -> formaldehyde + FMN + Water + proton + Sulfite  (cytosol)
   Genes: g.213837.CDS.261 or g.213837.CDS.382

9. FMNH2-dependent monooxygenase (ethanesulfonate)
   ethanesulfonate + Reduced FMN + O2 -> Acetaldehyde + FMN + Water + proton + Sulfite  (cytosol)
   Genes: g.213837.CDS.382 or g.213837.CDS.261

10. FMNH2-dependent monooxygenase (butanesulfonate), EC 1.14.14.5
   butanesulfonate + Reduced FMN + O2 -> Butanal + FMN + Water + proton + Sulfite  (cytosol)
   Genes: g.213837.CDS.261 or g.213837.CDS.382

11. FMN-dependent monooxygenase (hexanesulfonate)
   Reduced FMN + hexanesulfonate + O2 -> FMN + Water + proton + hexanal + Sulfite  (cytosol)
   Genes: g.213837.CDS.261 or g.213837.CDS.382

12. FMNH2-dependent monooxygenase (sulfoacetate)
   Reduced FMN + O2 + sulfoacetate -> FMN + glyoxylate + Water + proton + Sulfite  (cytosol)
   Genes: g.213837.CDS.261 or g.213837.CDS.382

13. Fe2 NAD oxidoreductase
   2 Fe2+ + proton + Nicotinamide adenine dinucleotide <-> 2 Fe3+ + Nicotinamide adenine dinucleotide - reduced  (cytosol)
   Genes: g.213837.CDS.2929 or g.213837.CDS.557

14. biomass059
   0.0079397 10-Formyltetrahydrofolate + 0.0079397 2-Demethylmenaquinone 8 + 0.0079397 5-Methyltetrahydrofolate + 0.0079397 acyl carrier protein + 0.0018061 Peptidoglycan polymer (n subunits) + 0.0079397 Adenosylcobalamin + 0.0018061 Anteisoheptadecanoyllipoteichoic acid (n=24), linked, unsubstituted + 0.0018061 Anteisoheptadecanoyllipoteichoic acid (n=24), linked, N-acetyl-D-glucosamine + 0.0018061 Anteisoheptadecanoyllipoteichoic acid (n=24), linked, D-alanine substituted + 0.0018061 Anteisoheptadecanoyllipoteichoic acid (n=24), linked, glucose substituted + 0.26756 L-alanine + 0.0079397 S-Adenosyl-L-methionine + 0.1934 L-arginine + 0.14833 L-asparagine + 0.14833 L-aspartate + 41.2914 ATP + 0.0079397 calcium(2+) + 0.0079397 Chloride + 0.0085871 cardiolipin (tetraoctadecanoyl, n-C18:0) + 0.0085871 cardiolipin (14-methyl-hexadecanoyl, anteiso-C17) + 0.0085871 cardiolipin (15-methyl-hexadecanoyl, iso-C17) + 0.0079397 Coenzyme A + 0.0079397 Co2+ + 0.026124 CTP + 0.0079397 Cu2+ + 0.056954 L-cysteine + 0.017518 dATP + 0.0093599 dCTP + 0.0093599 dGTP + DNA replication + 0.017518 dTTP + 0.0079397 Flavin adenine dinucleotide oxidized + 0.0079397 Fe2+ + 0.0079397 Fe3+ + 0.26101 L-glutamine + 0.26101 L-glutamate + 0.40933 Glycine + 0.0018061 glycerol teichoic acid (n=45), linked, unsubstituted + 0.0018061 glycerol teichoic acid (n=45), linked, D-ala substituted + 0.0018061 glycerol teichoic acid (n=45), linked, glucose substituted + 0.0079397 Reduced glutathione + 0.042403 GTP + 41.257 proton + 0.081948 L-histidine + 0.0018061 Isoheptadecanoyllipoteichoic acid (n=24), linked, unsubstituted + 0.0018061 Isoheptadecanoyllipoteichoic acid (n=24), linked, N-acetyl-D-glucosamine + 0.0018061 Isoheptadecanoyllipoteichoic acid (n=24), linked, D-alanine substituted + 0.0018061 Isoheptadecanoyllipoteichoic acid (n=24), linked, glucose substituted + 0.27043 L-isoleucine + 0.0079397 potassium + 0.34746 L-leucine + 0.3237 L-lysine + 0.1135 L-methionine + 0.0079397 magnesium + 0.0079397 Mn2+ + 0.0079397 Menaquinone 8 + 0.0079397 Nicotinamide adenine dinucleotide + 0.0079397 Nicotinamide adenine dinucleotide phosphate + 0.0085871 phosphatidylethanolamine (dioctadecanoyl, n-C18:0) + 0.0085871 Phosphatidylethanolamine (14-methyl-hexadecanoyl, anteiso-C17) + 0.0085871 Phosphatidylethanolamine (15-methyl-hexadecanoyl, iso-C17) + 0.0085871 Phosphatidylglycerol (dioctadecanoyl, n-C18:0) + 0.0085871 Phosphatidylglycerol (14-methyl-hexadecanoyl, anteiso-C17) + 0.0085871 Phosphatidylglycerol (15-methyl-hexadecanoyl, iso-C17) + 0.17619 L-phenylalanine + 0.0079397 Protoheme + 0.16103 L-proline + Protein biosynthesis + 0.0079397 Putrescine + 0.0079397 Pyridoxal 5-phosphate + 0.0079397 Ubiquinone-8 + 0.0079397 Riboflavin + RNA transcription + 0.21675 L-serine + 0.0079397 Siroheme + 0.0079397 sulfate + 0.0079397 Spermidine + 0.0018061 Stearoyllipoteichoic acid (n=24), linked, unsubstituted + 0.0018061 Stearoyllipoteichoic acid (n=24), linked, N-acetyl-D-glucosamine + 0.0018061 Stearoyllipoteichoic acid (n=24), linked, D-alanine substituted + 0.0018061 Stearoyllipoteichoic acid (n=24), linked, glucose substituted + 0.0018061 minor teichoic acid (acetylgalactosamine glucose phosphate, n=30) + 0.001806 teichuronic acid (GlcA + GalNac, 45 repeating unit) + 0.0079397 5,6,7,8-Tetrahydrofolate + 0.0079397 Thiamine diphosphate + 0.18684 L-threonine + 0.054496 L-tryptophan + 0.11104 L-tyrosine + 0.0018061 Undecaprenyl diphosphate + 0.001806 UDP-D-glucuronate + 0.028225 UTP + 0.30772 L-valine + 0.0079397 Zinc -> 0.0072242 Peptidoglycan polymer (n-1 subunits) + 41.257 ADP + 0.0079397 apoprotein + Produced biomass + 0.0079397 Cobinamide + 0.0079397 5,6-Dimethylbenzimidazole + 45.354 Water + 41.2491 hydrogenphosphate + 0.1849 Diphosphate  (cytosol)

15. flavin reductase (NAD), EC 1.5.1.36, 1.5.1.41
   proton + Nicotinamide adenine dinucleotide - reduced + Riboflavin -> Nicotinamide adenine dinucleotide + Reduced riboflavin  (cytosol)
   Genes: g.213837.CDS.3067

16. hydrogenase (ubiquinone-8: 2 protons), EC 1.12.99.6
   Hydrogen [cytosol] + 2 proton [cytosol] + Ubiquinone-8 [cytosol] -> 2 proton [extracellular space] + Ubiquinol-8 [cytosol]
   Genes: unknown genes and (g.213837.CDS.1762 or g.213837.CDS.1886 or g.213837.CDS.115) and unknown gene and g.213837.CDS.3383 and unknown genes

17. NADH dehydrogenase (ubiquinone-8 ), EC 1.6.5.3
   proton + Nicotinamide adenine dinucleotide - reduced + Ubiquinone-8 -> Nicotinamide adenine dinucleotide + Ubiquinol-8  (cytosol)
   Genes: (g.213837.CDS.42 or g.213837.CDS.5536 or g.213837.CDS.410 or g.213837.CDS.264) or g.213837.CDS.3804

18. NADH dehydrogenase (ubiquinone-8 & 3.5 protons), EC 1.6.5.3
   4.5 proton [cytosol] + Nicotinamide adenine dinucleotide - reduced [cytosol] + Ubiquinone-8 [cytosol] -> 3.5 proton [extracellular space] + Nicotinamide adenine dinucleotide [cytosol] + Ubiquinol-8 [cytosol]
   Genes: unknown gene and g.213837.CDS.4264 and g.213837.CDS.4329 and g.213837.CDS.4099 and unknown gene and g.213837.CDS.4388 and g.213837.CDS.4504 and g.213837.CDS.4144 and g.213837.CDS.4258 and g.213837.CDS.4548 and g.213837.CDS.4348 and unknown gene and g.213837.CDS.4825 and g.213837.CDS.4231

19. NADH dehydrogenase (demethylmenaquinone-8 & 0 protons), EC 1.6.5.3
   2-Demethylmenaquinone 8 + proton + Nicotinamide adenine dinucleotide - reduced -> 2-Demethylmenaquinol 8 + Nicotinamide adenine dinucleotide  (cytosol)
   Genes: (g.213837.CDS.5536 or g.213837.CDS.42 or g.213837.CDS.410 or g.213837.CDS.264) or g.213837.CDS.3804

20. Nitrate reductase (Ubiquinol-8), EC 1.7.99.4
   2 proton [cytosol] + Nitrate [cytosol] + Ubiquinol-8 [cytosol] -> Water [cytosol] + 2 proton [extracellular space] + Nitrite [cytosol] + Ubiquinone-8 [cytosol]
   Genes: g.213837.CDS.3988 and g.213837.CDS.3780 and g.213837.CDS.3557 and g.213837.CDS.3858

21. nitrite Reductase (NADH), EC 1.7.1.15
   5 proton + 3 Nicotinamide adenine dinucleotide - reduced + Nitrite -> 2 Water + 3 Nicotinamide adenine dinucleotide + Ammonium  (cytosol)
   Genes: g.213837.CDS.3932 and g.213837.CDS.3751 and unknown gene

22. Nitrite reductase (NADP), EC 1.7.1.4
   5 proton + 3 Nicotinamide adenine dinucleotide phosphate - reduced + Nitrite -> 2 Water + 3 Nicotinamide adenine dinucleotide phosphate + Ammonium  (cytosol)
   Genes: g.213837.CDS.3751 or g.213837.CDS.3932

23. cytochrome oxidase bd (menaquinol-8: 2 protons), EC 1.10.3.12
   2 proton [cytosol] + Menaquinol 8 [cytosol] + 0.5 O2 [cytosol] -> Water [cytosol] + 2 proton [extracellular space] + Menaquinone 8 [cytosol]
   Genes: (g.213837.CDS.1762 or g.213837.CDS.1886 or g.213837.CDS.115) or (g.213837.CDS.1221 or g.213837.CDS.1165 or g.213837.CDS.244 or g.213837.CDS.5159) or g.213837.CDS.5487

24. NADH dehydrogenase (menaquinone-8 & 0 protons), EC 1.6.5.3
   proton + Menaquinone 8 + Nicotinamide adenine dinucleotide - reduced -> Menaquinol 8 + Nicotinamide adenine dinucleotide  (cytosol)
   Genes: (g.213837.CDS.410 or g.213837.CDS.5536 or g.213837.CDS.42 or g.213837.CDS.264) or g.213837.CDS.3804

25. Nitrate reductase (Menaquinol-8), EC 1.7.99.4
   2 proton [cytosol] + Menaquinol 8 [cytosol] + Nitrate [cytosol] -> Water [cytosol] + 2 proton [extracellular space] + Menaquinone 8 [cytosol] + Nitrite [cytosol]
   Genes: g.213837.CDS.3751 or (g.213837.CDS.3988 and g.213837.CDS.3780 and g.213837.CDS.3557 and g.213837.CDS.3858)